# RNA processing > pre-mRNA splicing > U2-type-intron-specific major spliceosome > U1 small nuclear ribonucleoprotein particle (snRNP) > accessory protein activities > pre-mRNA-processing protein (PRP40C)

Organism: Oryza brachyantha
Source: MapMan bin assignment (PLAZA 5.0)

Genes assigned to this bin (1):
- OB10G20880

Identifier: 16.2.1.1.5.5
Parent bin: RNA processing > pre-mRNA splicing > U2-type-intron-specific major spliceosome > U1 small nuclear ribonucleoprotein particle (snRNP) > accessory protein activities
